Proline degradation in Trichormus variabilis ATCC 29413

Genome GCF_000204075.1 (Cyanobacteriota); 2 of 2 orthologous groups present.

- AdhE, Succinate-semialdehyde dehydrogenase (COG1012; EC 1.2.1.16): AVA_RS07875 (WP_011318370.1, 498 aa), AVA_RS11425 (WP_011319043.1, 473 aa), AVA_RS14900 (WP_011319687.1, 993 aa), AVA_RS17895 (WP_011320250.1, 455 aa), AVA_RS18330 (WP_011320326.1, 460 aa)
- PutA, Proline dehydrogenase (COG0506; EC 1.5.5.2): AVA_RS14900 (WP_011319687.1, 993 aa)
